phosphatidylcholine biosynthesis II

Organism: Fragaria vesca subsp. Vesca
Source: Fvesca_vescaCyc enzyme list, placed on PMN pathways by enzyme name (computationally predicted pathway/genome database)

Steps:
1. S-adenosyl-L-methionine + O-phosphoethanolamine => H+ + S-adenosyl-L-homocysteine + N-methylethanolamine phosphate (EC 2.1.1.103; 2.1.1.103-RXN)
   enzyme: phosphoethanolamine N-methyltransferase, encoded by FvH4_6g51950, FvH4_7g23080, FvH4_5g17300
2. S-adenosyl-L-methionine + N-methylethanolamine phosphate => H+ + N-dimethylethanolamine phosphate + S-adenosyl-L-homocysteine (EC 2.1.1.103; RXN-5642)
   no enzyme is linked to this step in the database
3. S-adenosyl-L-methionine + N-dimethylethanolamine phosphate => H+ + phosphocholine + S-adenosyl-L-homocysteine (EC 2.1.1.103; RXN-5643)
   no enzyme is linked to this step in the database
4. H+ + phosphocholine + CTP => CDP-choline + diphosphate (EC 2.7.7.15; 2.7.7.15-RXN)
   enzyme: CTP:phosphocholine cytidylyltransferase, encoded by FvH4_6g39470, FvH4_3g12780
5. a 1,2-diacyl-sn-glycerol + CDP-choline => a phosphatidylcholine + CMP + H+ (EC 2.7.8.2; RXN-5781)
   enzyme: diacylglycerol cholinephosphotransferase, encoded by FvH4_4g28600, FvH4_6g29670

Genes (7): FvH4_6g51950, FvH4_7g23080, FvH4_5g17300, FvH4_6g39470, FvH4_3g12780, FvH4_4g28600, FvH4_6g29670

Identifier: PWY4FS-2
Pathway class: Phosphatidylcholine Biosynthesis
Evidence in the reference record: experimental
References: PMID 11115895, 16666464, 16666397, 7998981

Summary (from the reference record of this pathway):
Phosphatidylcholine is one of the major constituents of membrane phospholipids (see superpathway of phospholipid biosynthesis II (plants)). The phosphatidylcholine biosynthetic pathways vary among different organisms. There are at least four alternative routes have been reported in plants. Two additional routes were reported in animals[PMID 438165] and bacteria[PMID 10858449]. 1) The Kennedy pathway (phosphatidylcholine biosynthesis I) depends on choline kinase and on the availability of choline. 2) The second pathway (depicted here) depends on three consecutive N-methylation steps that are carried out on phospho-bases, phosphoethanolamine, phospho-N-methylethanolamine, and phospho-N-dimethylethanolamine. 3) The third pathway (phosphatidylcholine biosynthesis III) depends on an initial N-methylation with phospho-base phosphoethanolamine, and followed by two downstream N-methylations on phosphatidyl-bases, phosphatidyl-N-methylethanolamine and phosphatidyl-N-dimethylethanolamine. In plants, phosphatidyl-N-methylethanolamine is believed to be derived from CDP-methylethanolamine, whereas in animals, it is a direct methylation product from phosphatidylethanolamine[PMID 438165]. 4) The forth pathway (phosphatidylcholine biosynthesis IV) depends on two N-methylations with phospho-base phosphoethanolamine and phospho-N-methylethanolamine, followed by a downstream N-methylation on phosphatidyl-base phosphatidyl-N-dimethylethanolamine. Radio tracer experiments with crude cell extracts suggested such a pathway in Lemna and carrot[PMID 16666464], but not in soybean. An Arabidopsis gene (AtNMT1) was isolated through functional complementation of a yeast mutant deficient in phosphatidylcholine. Assay of the AtNMT1 recombinant enzyme indicated that it catalyzes three sequential methylations of phosphoethanolamine to form phosphocholine[PMID 11115895].
